MapMan bin: RNA biosynthesis > RNA polymerase II-dependent transcription > RNA polymerase-II phosphorylation/dephosphorylation > group-III phosphatase
Species: Oryza sativa ssp. indica
Database: MapMan bin assignment (PLAZA 5.0)
Identifier: 15.3.2.4
Parent bin: RNA biosynthesis > RNA polymerase II-dependent transcription > RNA polymerase-II phosphorylation/dephosphorylation

Genes assigned to this bin (4):
- OsR498G0101586100.01
- OsR498G0101710000.01
- OsR498G0307370400.01
- OsR498G0713726900.01
